Organism: Plesiocystis pacifica SIR-1. Proteins placed by automatic annotation (unreviewed entries).

Other members. Genes: guaA (PPSIR1_11671, A6GKQ5)

Pathway: GMP biosynthesis (purine metabolism) in Plesiocystis pacifica SIR-1.
